Organism: Medicago truncatula
Source: MapMan bin assignment (PLAZA 5.0)

Genes assigned to this bin (1):
- Medtr2g070630

MapMan bin: Protein homeostasis > ubiquitin-proteasome system > ubiquitin-fold protein conjugation > ubiquitin conjugation (ubiquitylation) > ubiquitin-ligase E3 activities > RING-domain E3 ligase activities > E3 ubiquitin ligase (DA2)
Identifier: 19.2.2.1.4.3.6
Parent bin: Protein homeostasis > ubiquitin-proteasome system > ubiquitin-fold protein conjugation > ubiquitin conjugation (ubiquitylation) > ubiquitin-ligase E3 activities > RING-domain E3 ligase activities
